MapMan bin: RNA biosynthesis > DNA-dependent RNA polymerase (Pol) complexes > Pol I catalytic components > subunit 2
Species: Amborella trichopoda
Database: MapMan bin assignment (PLAZA 5.0)
Identifier: 15.1.1.2
Parent bin: RNA biosynthesis > DNA-dependent RNA polymerase (Pol) complexes > Pol I catalytic components

Genes assigned to this bin (1):
- ATR0138G022
